Organism: Ferrovibrio terrae. Proteins placed by automatic annotation (unreviewed entries).

Sub-pathway: S-adenosyl-L-methionine from L-methionine
Step 1 of 1: methionine adenosyltransferase (EC 2.5.1.6). Genes: metK (FNB15_08095, A0A516H0D0)
  L-methionine + ATP + H2O = S-adenosyl-L-methionine + phosphate + diphosphate [RHEA:21080]

Pathway: S-adenosyl-L-methionine biosynthesis (amino-acid biosynthesis) in Ferrovibrio terrae.
